Organism: Leucothrix arctica. Proteins placed by automatic annotation (unreviewed entries).

Member: long-chain-acyl-CoA dehydrogenase (EC 1.3.8.8); medium-chain acyl-CoA dehydrogenase (EC 1.3.8.7). Genes: fadE (DKT75_16495, A0A317C763)
  a long-chain 2,3-saturated fatty acyl-CoA + oxidized [electron-transfer flavoprotein] + H(+) = a long-chain (2E)-enoyl-CoA + reduced [electron-transfer flavoprotein] [RHEA:17721]
  a medium-chain 2,3-saturated fatty acyl-CoA + oxidized [electron-transfer flavoprotein] + H(+) = a medium-chain (2E)-enoyl-CoA + reduced [electron-transfer flavoprotein] [RHEA:14477]
Member: 3-hydroxyacyl-CoA dehydrogenase (EC 1.1.1.35). Genes: DKT75_12180 (A0A317CA96), DKT75_10775 (A0A317CHT5)
  a (3S)-3-hydroxyacyl-CoA + NAD(+) = a 3-oxoacyl-CoA + NADH + H(+) [RHEA:22432]
Other members. Genes: DKT75_11520 (A0A317CI61)

Pathway: fatty acid beta-oxidation (lipid metabolism) in Leucothrix arctica.
